Cytoskeleton organisation > plastid movement > actin stability factor (PMI1)
Gossypium hirsutum, MapMan bin assignment (PLAZA 5.0)

Identifier: 20.5.4
Parent bin: Cytoskeleton organisation > plastid movement

Genes assigned to this bin (2):
- Gohir.A04G091400
- Gohir.D04G124200
